A KEGG organism pathway
Organism: Methanocella paludicola (Prokaryotes > Archaea > Methanobacteriota > Methanocella)
Derived from the reference map by orthology, which does not show that the pathway is active here.

## Reaction sequence 1 (genes listed for only part of it)
(1) Sulfate <=> Adenylyl sulfate. ATP + Sulfate <=> Diphosphate + Adenylyl sulfate (R00529, EC 2.7.7.4). Catalysed by sulfate adenylyltransferase: MCP_1659.
(2) Adenylyl sulfate => 3'-Phosphoadenylyl sulfate. ATP + Adenylyl sulfate <=> ADP + 3'-Phosphoadenylyl sulfate (R00509, EC 2.7.1.25). Catalysed by adenylylsulfate kinase: cysC (MCP_1347).
(3) 3'-Phosphoadenylyl sulfate => Sulfite. Thioredoxin + 3'-Phosphoadenylyl sulfate <=> Thioredoxin disulfide + Sulfite + Adenosine 3',5'-bisphosphate (R02021, EC 1.8.4.8). Catalysed by phosphoadenosine phosphosulfate reductase: MCP_0638, MCP_1358.
(4) Sulfite <=> Hydrogen sulfide. Reaction R00858 or R00859. No gene is listed for this step.

## Other genes on the map
- MCP_2521: putative ABC transporter substrate binding protein [K15553]
- MCP_2522: ABC transporter permease protein [K15554]
- MCP_2523: ABC transporter ATP binding protein [K15555; EC 7.6.2.14]

The pathway described above: Sulfur metabolism - Methanocella paludicola
KEGG pathway mpd00920
Class: Metabolism > Energy metabolism

Sulfur is an essential element for life and the metabolism of organic sulfur compounds plays an important role in the global sulfur cycle. Sulfur occurs in various oxidation states ranging from +6 in sulfate to -2 in sulfide (H2S). Sulfate reduction can occur in both an energy consuming assimilatory pathway and an energy producing dissimilatory pathway. The assimilatory pathway, which is found in a wide range of organisms, produces reduced sulfur compounds for the biosynthesis of S-containing amino acids and does not lead to direct excretion of sulfide. In the dissimilatory pathway, which is restricted to obligatory anaerobic bacterial and archaeal lineages, sulfate (or sulfur) is the terminal electron acceptor of the respiratory chain producing large quantities of inorganic sulfide. Both pathways start from the activation of sulfate by reaction with ATP to form adenylyl sulfate (APS). In the assimilatory pathway APS is converted to 3'-phosphoadenylyl sulfate (PAPS) and then reduced to sulfite, and sulfite is further reduced to sulfide by the assimilatory sulfite reductase. In the dissimilatory pathway APS is directly reduced to sulfite, and sulfite is further reduced to sulfide by the dissimilatory sulfite reductase. The capacity for oxidation of sulfur is quite widespread among bacteria and archaea, comprising phototrophs and chemolithoautotrophs. The SOX (sulfur-oxidation) system is a well-known sulfur oxidation pathway and is found in both photosynthetic and non-photosynthetic sulfur-oxidizing bacteria. Green sulfur bacteria and purple sulfur bacteria carry out anoxygenic photosynthesis with reduced sulfur compounds such as sulfide and elemental sulfur, as well as thiosulfate (in some species with the SOX system), as the electron donor for photoautotrophic growth. In some chemolithoautotrophic sulfur oxidizers (such as Thiobacillus denitrificans), it has been suggested that dissimilatory sulfur reduction enzymes operate in the reverse direction, forming a sulfur oxidation pathway from sulfite to APS and then to sulfate.
